Ergothioneine biosynthesis in Streptomyces liliifuscus

Class: Amino-acid biosynthesis. Proteins placed by automatic annotation (unreviewed entries).

Member: glutamate--cysteine ligase (EC 6.3.2.2). Genes: egtA (JEQ17_07320, A0A7T7I1H8)
  L-cysteine + L-glutamate + ATP = gamma-L-glutamyl-L-cysteine + ADP + phosphate + H(+) [RHEA:13285]
Member: L-histidine N(alpha)-methyltransferase (EC 2.1.1.44). Genes: egtD (JEQ17_07335, A0A7T7I221)
  L-histidine + 3 S-adenosyl-L-methionine = hercynine + 3 S-adenosyl-L-homocysteine + 3 H(+) [RHEA:38471]
Member: gamma-glutamyl hercynylcysteine S-oxide synthase (EC 1.14.99.50). Genes: egtB (JEQ17_07325, A0A7T7I1G2)
  gamma-L-glutamyl-L-cysteine + hercynine + O2 = gamma-L-glutamyl-hercynylcysteine S-oxide + H2O [RHEA:42672]
Member: gamma-glutamyl hercynylcysteine S-oxide hydrolase (EC 3.5.1.118). Genes: egtC (JEQ17_07330, A0A7T7I1N5)
  gamma-L-glutamyl-hercynylcysteine S-oxide + H2O = S-(hercyn-2-yl)-L-cysteine S-oxide + L-glutamate [RHEA:42684]
